Gluconeogenesis in Granulicella aggregans

Class: Carbohydrate biosynthesis. Proteins placed by automatic annotation (unreviewed entries).

Member: phosphoenolpyruvate carboxykinase (GTP) (EC 4.1.1.32). Genes: pckG (HDF16_000990, A0A7W7ZBH4)
  oxaloacetate + GTP = phosphoenolpyruvate + GDP + CO2 [RHEA:10388]
Member: glucose-6-phosphate isomerase (EC 5.3.1.9). Genes: pgi (HDF16_004264, A0A7W8E4Y4)
  alpha-D-glucose 6-phosphate = beta-D-fructose 6-phosphate [RHEA:11816]
Member: triose-phosphate isomerase (EC 5.3.1.1). Genes: tpiA (HDF16_003621, A0A7W7ZFF7)
  D-glyceraldehyde 3-phosphate = dihydroxyacetone phosphate [RHEA:18585]
